Organism: Helianthus annuus
Source: MapMan bin assignment (PLAZA 5.0)

RDNA chromatin factor (3):
HanXRQChr01g0028031 HanXRQChr17g0544851 HanXRQChr06g0171481

RDNA transcriptional regulator (1):
HanXRQChr03g0068331

RDNA transcriptional regulator (1):
HanXRQChr01g0002971

MapMan bin: Protein biosynthesis > ribosome biogenesis > rRNA biosynthesis > rRNA transcription
Identifier: 17.1.1.1
Parent bin: Protein biosynthesis > ribosome biogenesis > rRNA biosynthesis
Child terms with annotated genes: Protein biosynthesis > ribosome biogenesis > rRNA biosynthesis > rRNA transcription > rDNA chromatin transcription factor (NCL) (3); Protein biosynthesis > ribosome biogenesis > rRNA biosynthesis > rRNA transcription > rDNA transcriptional regulator (NOF1) (1); Protein biosynthesis > ribosome biogenesis > rRNA biosynthesis > rRNA transcription > rDNA transcriptional regulator (MAS2) (1)
